Multi-process regulation > phosphatidylinositol and inositol phosphate system > biosynthesis > inositol phosphate kinase activities > inositol trisphosphate kinase (ITPK4)
Solanum lycopersicum, MapMan bin assignment (PLAZA 5.0)

Identifier: 27.5.1.5.4
Parent bin: Multi-process regulation > phosphatidylinositol and inositol phosphate system > biosynthesis > inositol phosphate kinase activities

Genes assigned to this bin (1):
- LOC101258977 (inositol 1,3,4-trisphosphate 5/6-kinase 4)
